S-adenosyl-L-methionine biosynthesis in Paraburkholderia panacisoli

Class: Amino-acid biosynthesis. Proteins placed by automatic annotation (unreviewed entries).

Sub-pathway: S-adenosyl-L-methionine from L-methionine
Step 1 of 1: methionine adenosyltransferase (EC 2.5.1.6). Genes: metK (FVF58_04480, A0A5B0HJ61)
  L-methionine + ATP + H2O = S-adenosyl-L-methionine + phosphate + diphosphate [RHEA:21080]
